16S rRNA modification in Eubacterium eligens ATCC 27750

Genome GCF_000146185.1 (Clostridia); 10 of 16 orthologous groups present.

- RsmA, 16S rRNA A1518 and A1519 N6-dimethyltransferase RsmA/KsgA/DIM1 (COG0030; EC 2.1.1.182): EUBELI_RS09750 (WP_012740241.1, 293 aa), EUBELI_RS13850 (WP_012738541.1, 646 aa)
- RsmB, 16S rRNA C967 or C1407 C5-methylase, RsmB/RsmF family (COG0144; EC 2.1.1.176): EUBELI_RS03440 (WP_012738962.1, 434 aa), EUBELI_RS04975 (WP_041688088.1, 452 aa)
- RsmD, 16S rRNA G966 N2-methylase RsmD (COG0742; EC 2.1.1.171): EUBELI_RS05000 (WP_228003431.1, 193 aa)
- RsmE, 16S rRNA U1498 N3-methylase RsmE (COG1385; EC 2.1.1.193): EUBELI_RS05630 (WP_012739397.1, 245 aa)
- RsmG, 16S rRNA G527 N7-methylase RsmG (COG0357; EC 2.1.1.170): EUBELI_RS09915 (WP_012740275.1, 240 aa)
- RmsH, 16S rRNA C1402 N4-methylase RsmH (COG0275; EC 2.1.1.199): EUBELI_RS03480 (WP_041688008.1, 311 aa)
- RsmI, 16S rRNA C1402 (ribose-2'-O) methylase RsmI (COG0313; EC 2.1.1.198): EUBELI_RS00155 (WP_012738304.1, 292 aa)
- RimM, 16S rRNA maturation factor RimM (COG0806): EUBELI_RS05070 (WP_012739286.1, 172 aa)
- RsuA, 16S rRNA U516 or 23S rRNA U2605 pseudouridylate synthase RsuA (COG1187; EC 5.4.99.19): EUBELI_RS04970 (WP_012739266.1, 244 aa), EUBELI_RS05815 (WP_049777922.1, 236 aa)
- YbeY, 16S rRNA maturation RNase YbeY (COG0319): EUBELI_RS04685 (WP_012739208.1, 169 aa)
Not found in this genome: RsmC (COG2813), IMP4 (COG2136), Nop10 (COG2260), Tsr3 (COG2042), GAR1 (COG3277), RlmE (COG0293)
